# Dioxin degradation - Neorhizobium galegae bv. officinalis bv. officinalis HAMBI 1141
KEGG pathway ngl00621
Organism: Neorhizobium galegae bv. officinalis bv. officinalis HAMBI 1141 (Prokaryotes > Bacteria > Alphaproteobacteria > Neorhizobium)
The steps and any description are KEGG's general ones. This genome's genes are matched to them by orthology.
Class: Metabolism > Xenobiotics biodegradation and metabolism

Dioxins and dioxin-like compounds, including PCDDs, PCDFs and PCBs, are persistent organic pollutants (POPs) that are resistant to environmental degradation. However, POPs can be degraded by certain microorganisms with acquisition of a novel set of enzymes, such as biphenyl degradation by Paraburkholderia xenovorans LB400 involving four novel enzymes encoded in operon-like structures. DDT, another POP, and carbazol are also known to be degraded in similar pathways.

## Reactions
- 2-Hydroxy-2,4-pentadienoate => 4-Hydroxy-2-oxopentanoate. 2-Hydroxy-2,4-pentadienoate + H2O <=> 4-Hydroxy-2-oxopentanoate (R02601, EC 4.2.1.80). Catalysed by 2-keto-4-pentenoate hydratase: RG1141_CH34640.
- 2-Hydroxymuconate <=> gamma-Oxalocrotonate (R03966, EC 5.3.2.6). Catalysed by 4-oxalocrotonate tautomerase: RG1141_CH08220, RG1141_CH30890, RG1141_CH32890.
